# Glyoxylate and dicarboxylate metabolism - Bombilactobacillus thymidiniphilus
KEGG pathway bog00630
Organism: Bombilactobacillus thymidiniphilus (Prokaryotes > Bacteria > Bacilli > Bombilactobacillus)
The steps and any description are KEGG's general ones. This genome's genes are matched to them by orthology.
Class: Metabolism > Carbohydrate metabolism

Reactions
- Acetyl-CoA => Acetoacetyl-CoA. 2 Acetyl-CoA <=> CoA + Acetoacetyl-CoA (R00238, EC 2.3.1.9). Catalysed by acetyl-CoA C-acetyltransferase: MOO47_05625.
- 2-Phosphoglycolate => Glycolate. 2-Phosphoglycolate + H2O <=> Glycolate + Orthophosphate (R01334, EC 3.1.3.18). Catalysed by phosphoglycolate phosphatase: MOO47_04465.
- Hydrogen peroxide => Oxygen. 2 Hydrogen peroxide <=> Oxygen + 2 H2O (R00009, EC 1.11.1.6). Catalysed by catalase: MOO47_03610.
- Glycine => L-Serine. 5,10-Methylenetetrahydrofolate + Glycine + H2O <=> Tetrahydrofolate + L-Serine (R00945, EC 2.1.2.1). Catalysed by glycine hydroxymethyltransferase: MOO47_01255.
- Glycine => Ammonia. Glycine + Tetrahydrofolate + NAD+ <=> 5,10-Methylenetetrahydrofolate + Ammonia + CO2 + NADH + H+ (R01221, EC 1.4.1.27). Catalysed by dihydrolipoyl dehydrogenase: lpdA (MOO47_00750).
- L-Glutamate => L-Glutamine. ATP + L-Glutamate + Ammonia <=> ADP + Orthophosphate + L-Glutamine (R00253, EC 6.3.1.2). Catalysed by glutamine synthetase: glnA (MOO47_06360).
